# Protein modification > S-nitrosylation > protein-S-nitrosothiol reductase (TRX5)

Organism: Pisum sativum
Source: MapMan bin assignment (PLAZA 5.0)

Genes assigned to this bin (3):
- Psat0s471g0400
- Psat2g156800
- Psat3g052760

Identifier: 18.7.2
Parent bin: Protein modification > S-nitrosylation
